A KEGG organism pathway
Organism: Zobellia laminariae (Prokaryotes > Bacteria > Bacteroidota > Zobellia)
The steps and any description are KEGG's general ones. This genome's genes are matched to them by orthology.
Only part of this genome's gene assignments is listed here.

[Reaction sequence 1]
1) Acetyl-CoA <=> Acetyl phosphate. Acetyl-CoA + Orthophosphate <=> CoA + Acetyl phosphate (R00230, EC 2.3.1.8). Catalysed by phosphate acetyltransferase: pta (Q5W13_11500).
2) Acetyl phosphate <=> Acetate. ATP + Acetate <=> ADP + Acetyl phosphate (R00315, EC 2.7.2.1). Catalysed by acetate kinase: Q5W13_11495.

[Further reactions]
L-Alanine <=> Pyruvate. L-Alanine + NAD+ + H2O <=> Pyruvate + Ammonia + NADH + H+ (R00396, EC 1.4.1.1). Catalysed by alanine dehydrogenase: Q5W13_14325, Q5W13_21440.

The pathway described above: Taurine and hypotaurine metabolism - Zobellia laminariae
KEGG pathway zla00430
Class: Metabolism > Metabolism of other amino acids

[Modules complete in this genome]
Phosphate acetyltransferase-acetate kinase pathway, acetyl-CoA => acetate (M00579)
